Clusters of the STRING functional association network
Organism: Neisseria lactamica

Mixed, incl. Cytochrome complex assembly, and Hemerythrin-like: ARB03968.1, ARB05466.1, ARB04215.1, ARB04710.1, ARB04921.1, ARB05150.1
Mixed, incl. Peptidase M24, and rRNA (guanine) methyltransferase activity: zapA, ARB03664.1, PrlC, rsmJ, ARB05352.1
Translation elongation factor EF1B/ribosomal protein S6, and Ribosome: rplU, rpmA, rplQ, rplI, rpsR, rpsF
Mixed, incl. Pilus organization, and Pilus: ARB03589.1, epsF, outO, PilF, B2G52_01495, pilE_2, ARB03742.1, pilT_2, ARB03880.1, B2G52_03145, PilC, ARB04206.1, PilQ, pilP, PilO, PilN, PilM, ARB04253.1, pilT_1, ARB04486.1, fimT, ARB04580.1, ARB04581.1, pilK, ARB04583.1, ARB04938.1, rlmN, ARB04941.1, ARB05090.1
Mixed, incl. Pilus organization, and Pilus retraction protein PilT/PilU: ARB03589.1, epsF, outO, PilF, pilT_2, ARB03880.1, B2G52_03145, PilC, PilQ, pilP, PilO, PilN, PilM, ARB04253.1, pilT_1, ARB04486.1, fimT, ARB04580.1, ARB04581.1, pilK, ARB04583.1, ARB05090.1
Pilus assembly, and Pilus: ARB03589.1, B2G52_03145, PilC, PilQ, pilP, PilO, PilN, PilM, ARB04253.1, ARB04486.1, fimT, ARB04580.1, ARB04581.1, pilK, ARB04583.1, ARB05090.1
Pilus assembly, and Pilus: ARB03589.1, B2G52_03145, PilC, PilQ, pilP, PilO, PilN, PilM, ARB04253.1, ARB04486.1, ARB05090.1
Pilus, and AMIN domain: PilQ, pilP, PilO, PilN, PilM
Prokaryotic N-terminal methylation site, and Pilus assembly: fimT, ARB04580.1, ARB04581.1, pilK, ARB04583.1
Type II/IV secretion system protein, and Aspartic-type peptidase activity: epsF, outO, PilF, pilT_2, ARB03880.1
Mixed, incl. tRNA-dihydrouridine synthase, and PPIC-type PPIASE domain: dusA, dtd, ARB03585.1, ARB03586.1, bolA, ARB05401.1, ARB03588.1, ARB03590.1, grxD, dusC, ARB05566.1, ARB05317.1, fis, dusB
Mixed, incl. PPIC-type PPIASE domain, and tRNA-dihydrouridine synthase: dusA, dtd, ARB03585.1, ARB03586.1, ARB05401.1, ARB03588.1
tRNA-dihydrouridine synthase, and Oligopeptide transmembrane transport: dusC, ARB05566.1, ARB05317.1, fis, dusB
Mixed, incl. Arginine and proline metabolism, and Alkali metal ion binding: ARB03531.1, uppP, ARB03536.1, ARB05398.1, PutP, ARB03538.1, PutA, proC, ARB03877.1, ARB03878.1, B2G52_06575, ARB04596.1, Pip
Mixed, incl. Alkali metal ion binding, and Glutamate metabolic process: ARB03536.1, ARB05398.1, PutP, ARB03538.1, PutA
Mixed, incl. Arginine and proline metabolism, and Alanine racemase, N-terminal: proC, ARB03877.1, ARB03878.1, B2G52_06575, ARB04596.1, Pip
Regulation of cell cycle, and LysR, substrate-binding: oxyR, minE, minD_2, minC, ARB03826.1
Mixed, incl. tRNA threonylcarbamoyladenosine modification, and Protein acylation: ARB03701.1, ARB05416.1, ARB03702.1, tsaC, ARB03930.1, ARB03974.1, rlpA, trmL, bioH, ARB03977.1, ARB03978.1, ARB03979.1, ARB04137.1, ARB04139.1, ARB04141.1, ARB04142.1, ARB04143.1, ARB04144.1, ARB04145.1, tsaD, ARB05386.1
Mixed, incl. tRNA threonylcarbamoyladenosine modification, and Protein acylation: tsaC, ARB03930.1, ARB04137.1, ARB04139.1, ARB04141.1, ARB04142.1, ARB04143.1, ARB04144.1, ARB04145.1, tsaD, ARB05386.1
Mixed, incl. Protein acylation, and Uracil-DNA glycosylase-like: ARB04137.1, ARB04139.1, ARB04141.1, ARB04142.1, ARB04144.1, ARB04145.1
Mixed, incl. PepSY domain, and Serine esterase: ARB03974.1, rlpA, trmL, bioH, ARB03977.1, ARB03978.1, ARB03979.1
Zinc-binding ribosomal protein, and L28p-like: rpmG, rpmB, rpsU, rpmF, rpsT
Mixed, incl. Pyridine nucleotide biosynthetic process, and NAD(P)+ transhydrogenase activity: NadC, ARB03543.1, nadA, ARB03545.1, ARB03632.1, ARB03633.1, rlmH, ARB03636.1, nadD, ARB03638.1, ARB03639.1, ARB03888.1, ARB03890.1, nadK, B2G52_07115, ARB04716.1, ARB04995.1, NadE, pncB2, ARB05221.1, ARB05222.1, PntA, PntB
Nicotinamide nucleotide biosynthetic process, and NAD(P)+ transhydrogenase activity: NadC, ARB03543.1, nadA, ARB03545.1, nadD, ARB03888.1, nadK, NadE, pncB2, ARB05221.1, ARB05222.1, PntA, PntB
Nicotinate and nicotinamide metabolism: nadD, ARB03888.1, nadK, NadE, pncB2, PntA, PntB
NAD biosynthetic process, and acetyl-CoA metabolic process: NadC, ARB03543.1, nadA, ARB03545.1, ARB05221.1, ARB05222.1
Mixed, incl. NUDIX domain, and Regulation of cell death: ARB03632.1, ARB03633.1, rlmH, ARB03636.1, ARB03638.1, ARB03639.1, ARB03890.1, B2G52_07115
Mixed, incl. Sigma-70, region 4, and rRNA catabolic process: ARB04421.1, ARB04422.1, rpoH, ARB04424.1, ARB04426.1
Mostly uncharacterized, incl. 50S ribosomal protein L30e-like, and Pseudouridine synthase, RluC/RluD: ARB03760.1, ARB03761.1, ARB03762.1, RluC, ARB03765.1, tilS, ARB04734.1, ARB04735.1, ARB04736.1, ARB04739.1, ARB04740.1
Mixed, incl. 50S ribosomal protein L30e-like, and Domain of unknown function DUF4124: tilS, ARB04734.1, ARB04735.1, ARB04736.1, ARB04739.1, ARB04740.1
Mixed, incl. Pseudouridine synthase, RluC/RluD: ARB03760.1, ARB03761.1, ARB03762.1, RluC, ARB03765.1
Mostly uncharacterized, incl. Squalene/phytoene synthase, and DoxX family: B2G52_03075, ARB04004.1, ARB04005.1, ARB04006.1, B2G52_07345, hda, ARB04721.1, ARB04725.1, ARB04726.1, ARB04727.1, ARB04835.1, ARB05515.1, ARB05138.1, slyD, ARB05140.1, H.8, ARB05547.1, yfbM, ARB05143.1
Mixed, incl. Squalene/phytoene synthase, and Regulation of DNA replication: B2G52_07345, hda, ARB04721.1, ARB04725.1, ARB04726.1, ARB04727.1, ARB05138.1
Mixed, incl. FAD-linked oxidase, C-terminal, and Protein refolding: slyD, ARB05140.1, H.8, ARB05547.1, yfbM, ARB05143.1
Mixed, incl. Queuosine biosynthesis, and Polyol catabolic process: queF, ARB04100.1, ARB04101.1, ARB04102.1, orn, prmA, ARB05453.1, ARB04155.1, queA, ARB04231.1, ARB04232.1, ARB04233.1, ARB04234.1, queC, ARB04236.1, ARB04237.1, ARB04238.1, queE, tgt
Mixed, incl. Queuosine biosynthesis, and Lipopolysaccharide transport: queF, ARB04231.1, ARB04232.1, ARB04233.1, ARB04234.1, queC, ARB04236.1, ARB04237.1, ARB04238.1, queE
Queuosine biosynthesis: queF, queC, ARB04236.1, ARB04237.1, queE
Mixed, incl. Polyol catabolic process, and 3-5-exoribonuclease activity: ARB04100.1, ARB04101.1, ARB04102.1, orn, prmA, ARB05453.1
Mostly uncharacterized, incl. Ribonuclease II/R, and Cilium or flagellum-dependent cell motility: ARB03990.1, ARB03991.1, ARB03992.1, ARB03994.1, ARB04242.1, ARB04949.1, ARB05126.1, nucH, ARB05135.1, ARB05199.1, ARB05200.1
Mixed, incl. Ribonuclease II/R, and EamA domain: ARB03990.1, ARB03991.1, ARB03992.1, ARB03994.1, ARB05199.1, ARB05200.1
